Pyridoxal 5'-phosphate biosynthesis in Actinorugispora endophytica

Class: Cofactor biosynthesis. Proteins placed by automatic annotation (unreviewed entries).

Member: pyridoxal 5'-phosphate synthase (glutamine hydrolyzing) (EC 4.3.3.6). Genes: pdxS (EV190_11099, A0A4R6UW75)
  aldehydo-D-ribose 5-phosphate + D-glyceraldehyde 3-phosphate + L-glutamine = pyridoxal 5'-phosphate + L-glutamate + phosphate + 3 H2O + H(+) [RHEA:31507]
Member: pyridoxal 5'-phosphate synthase (glutamine hydrolyzing) (EC 4.3.3.6); glutaminase (EC 3.5.1.2). Genes: pdxT (EV190_11097, A0A4R6UW41)
  aldehydo-D-ribose 5-phosphate + D-glyceraldehyde 3-phosphate + L-glutamine = pyridoxal 5'-phosphate + L-glutamate + phosphate + 3 H2O + H(+) [RHEA:31507]
  L-glutamine + H2O = L-glutamate + NH4(+) [RHEA:15889]
